DUMP biosynthesis in Roseisalinus antarcticus

Class: Pyrimidine metabolism. Proteins placed by automatic annotation (unreviewed entries).

Sub-pathway: dUMP from dCTP (dUTP route)
Step 2 of 2: dUTP diphosphatase (EC 3.6.1.23). Genes: dut (ROA7023_01472, A0A1Y5SG37)
  dUTP + H2O = dUMP + diphosphate + H(+) [RHEA:10248]
